Protein export - Thermostichus vulcanus
KEGG pathway tvn03060
Organism: Thermostichus vulcanus (Prokaryotes > Bacteria > Cyanobacteriota > Thermostichus)
The steps and any description are KEGG's general ones. This genome's genes are matched to them by orthology.
Class: Genetic Information Processing > Folding, sorting and degradation

[Genes]
* secY (NIES2134_124330): preprotein translocase subunit SecY [K03076]
* secE (NIES2134_104020): preprotein translocase subunit SecE [K03073]
* secG (NIES2134_106400): putative protein-export membrane protein SecG [K03075]
* secD (NIES2134_104860): protein-export membrane protein SecD [K03072]
* secF (NIES2134_104850): protein-export membrane protein SecF [K03074]
* NIES2134_108630: hypothetical protein [K03217]
* secA (NIES2134_117760): preprotein translocase SecA subunit [K03070; EC 7.4.2.8]
* ffh (NIES2134_119000): signal recognition particle protein [K03106; EC 3.6.5.4]
* ftsY (NIES2134_109900): cell division protein FtsY [K03110]
* NIES2134_117680: putative arsenical pump-driving ATPase [K01551; EC 7.3.2.7, 7.3.-.-]
* NIES2134_111620: hypothetical protein [K03116]
* NIES2134_109630: putative sec-independent protein translocase [K03118]
* NIES2134_119610: signal peptidase I [K03100; EC 3.4.21.89]
* NIES2134_117470: signal peptidase I [K03100; EC 3.4.21.89]
* NIES2134_107330: lipoprotein signal peptidase [K03101; EC 3.4.23.36]
